Organism: Methyloceanibacter caenitepidi. Proteins placed by automatic annotation (unreviewed entries).

Sub-pathway: D-glyceraldehyde 3-phosphate and glycerone phosphate from D-glucose
Step 2 of 4: glucose-6-phosphate isomerase (EC 5.3.1.9). Genes: pgi (GL4_1336, A0A0A8K479)
  alpha-D-glucose 6-phosphate = beta-D-fructose 6-phosphate [RHEA:11816]
Step 3 of 4: diphosphate--fructose-6-phosphate 1-phosphotransferase (EC 2.7.1.90). Genes: pfp (GL4_0665, A0A0A8JZ89)
  beta-D-fructose 6-phosphate + diphosphate = beta-D-fructose 1,6-bisphosphate + phosphate + H(+) [RHEA:13613]
Step 4 of 4: fructose-bisphosphate aldolase (EC 4.1.2.13). Genes: GL4_2760 (A0A0A8K875)
  beta-D-fructose 1,6-bisphosphate = D-glyceraldehyde 3-phosphate + dihydroxyacetone phosphate [RHEA:14729]

Sub-pathway: D-glyceraldehyde 3-phosphate from glycerone phosphate
Step 1 of 1: triose-phosphate isomerase (EC 5.3.1.1). Genes: tpiA (GL4_2116, A0A0A8K6C6)
  D-glyceraldehyde 3-phosphate = dihydroxyacetone phosphate [RHEA:18585]

Sub-pathway: pyruvate from D-glyceraldehyde 3-phosphate
Step 2 of 5: phosphoglycerate kinase (EC 2.7.2.3). Genes: pgk (GL4_1649, A0A0A8K2A9)
  (2R)-3-phosphoglycerate + ATP = (2R)-3-phospho-glyceroyl phosphate + ADP [RHEA:14801]
Step 3 of 5: phosphoglycerate mutase (2,3-diphosphoglycerate-dependent) (EC 5.4.2.11); phosphoglycerate mutase (2,3-diphosphoglycerate-independent) (EC 5.4.2.12). Genes: gpmA (GL4_0197, A0A0A8JZ98)
  (2R)-2-phosphoglycerate = (2R)-3-phosphoglycerate [RHEA:15901]
Step 4 of 5: phosphopyruvate hydratase (EC 4.2.1.11). Genes: eno (GL4_2130, A0A0A8K3P2)
  (2R)-2-phosphoglycerate = phosphoenolpyruvate + H2O [RHEA:10164]
Step 5 of 5: pyruvate kinase (EC 2.7.1.40). Genes: GL4_3092 (A0A0A8K923)
  pyruvate + ATP = phosphoenolpyruvate + ADP + H(+) [RHEA:18157]

Pathway: glycolysis (carbohydrate degradation) in Methyloceanibacter caenitepidi.
